Organism: Lactuca sativa
Source: MapMan bin assignment (PLAZA 5.0)

Genes assigned to this bin (2):
- Lsat_1_v5_gn_6_11741
- Lsat_1_v5_gn_7_99460

MapMan bin: Protein biosynthesis > organelle machinery > translation initiation > initiation factor (IF-2)
Identifier: 17.7.3.3
Parent bin: Protein biosynthesis > organelle machinery > translation initiation
